EMBL GEMs Polaribacter atrinae KACC 17473: Cysteine Metabolism
Organism: Polaribacter atrinae KACC 17473
14 reactions and 20 genes.
The model file names no subsystems; reactions are grouped by the subsystem or pathway that their identifiers have in BiGG, VMH, KEGG or MetaCyc, so a group may be only a fragment of its pathway.

1. Alanyl aminopeptidase (cys-gly) (AMPTASECG), EC 3.4.13.18
   Cys-Gly + H2O -> L-Cysteine + Glycine  (cytosol)
   Genes: WP_068449382.1 or WP_068450329.1 or WP_068450773.1

2. Cysteine synthase  Thiosulfate (AHSERL4), EC 2.5.1.47, 2.5.1.49, 4.2.99.8
   O-Acetyl-L-serine + Reduced thioredoxin + Thiosulfate <-> Acetate + L-Cysteine + H+ + Sulfite + Oxidized thioredoxin  (cytosol)
   Genes: WP_068449917.1

3. Cysteine Desulfhydrase (CYSDS), EC 4.4.1.8
   L-Cysteine + H2O -> Hydrogen sulfide + Ammonium + Pyruvate  (cytosol)
   Genes: WP_068447054.1 or WP_068450295.1

4. Cysteine synthase (CYSS), EC 2.5.1.65
   O-Acetyl-L-serine + Hydrogen sulfide -> Acetate + L-Cysteine + H+  (cytosol)
   Genes: WP_068449917.1 or WP_068450319.1 or WP_068451779.1

5. Cysteine desulfurase (CYSDSF)
   L-Cysteine -> L-Alanine + Sulfur  (cytosol)
   Genes: WP_068449382.1

6. Cysteine transaminase (CYSTA), EC 2.6.1.3
   2-Oxoglutarate + L-Cysteine <-> L-Glutamate + Mercaptopyruvate  (cytosol)
   Genes: WP_068448889.1

7. Cysteine synthase (CYSS_2), EC 2.5.1.47, 2.5.1.65
   O-Acetyl-L-serine + Hydrogen sulfide -> Acetate + L-Cysteine  (cytosol)
   Genes: WP_068449917.1

8. Sulfite reductase  NADPH2 (SULR), EC 1.8.1.2
   5 H+ + 3 Nicotinamide adenine dinucleotide phosphate - reduced + Sulfite -> 3 H2O + Hydrogen sulfide + 3 Nicotinamide adenine dinucleotide phosphate  (cytosol)
   Genes: WP_068448512.1

9. Sulfate adenyltransferase (SADT2), EC 2.7.7.4
   ATP + GTP + H2O + Sulfate -> Adenosine 5'-phosphosulfate + GDP + Phosphate + Diphosphate  (cytosol)
   Genes: WP_068450828.1 or (WP_068450304.1 and WP_068450305.1)

10. Adenylyl-sulfate kinase (ADSK), EC 2.7.1.25
   Adenosine 5'-phosphosulfate + ATP -> ADP + H+ + 3'-Phosphoadenylyl sulfate  (cytosol)
   Genes: WP_068449661.1 or (WP_068450304.1 and WP_068450305.1)

11. Phosphoadenylyl-sulfate reductase (thioredoxin) (PAPSR), EC 1.8.4.8
   3'-Phosphoadenylyl sulfate + Reduced thioredoxin -> 2 H+ + Adenosine 3',5'-bisphosphate + Sulfite + Oxidized thioredoxin  (cytosol)
   Genes: WP_068450389.1 or WP_068450393.1 or (WP_068447551.1 and WP_068450389.1) or (WP_068450389.1 and WP_068450393.1)

12. 3',5'-bisphosphate nucleotidase (BPNT), EC 3.1.3.7
   H2O + Adenosine 3',5'-bisphosphate -> AMP + Phosphate  (cytosol)
   Genes: WP_068449589.1

13. Serine O-acetyltransferase (SERAT), EC 2.3.1.30
   Acetyl-CoA + L-Serine <-> O-Acetyl-L-serine + Coenzyme A  (cytosol)
   Genes: WP_068448626.1 or WP_068450391.1

14. O-acetyl-L-serine sulfhydrylase (SLCYSS), EC 2.5.1.47
   O-Acetyl-L-serine + Thiosulfate -> Acetate + S-Sulfo-L-cysteine  (cytosol)
   Genes: WP_068449917.1 or WP_068450319.1

Genes: WP_068449661.1, WP_068450304.1, WP_068450305.1, WP_068449917.1, WP_068449382.1, WP_068450329.1, WP_068450773.1, WP_068449589.1, WP_068447054.1, WP_068450295.1, WP_068450319.1, WP_068451779.1, WP_068448889.1, WP_068450389.1, WP_068450393.1, WP_068447551.1, WP_068450828.1, WP_068448626.1, WP_068450391.1, WP_068448512.1